Protein homeostasis > ubiquitin-proteasome system > ubiquitin-fold protein deconjugation > RUB deconjugation > deneddylase activities
Selaginella moellendorffii, MapMan bin assignment (PLAZA 5.0)

Identifier: 19.2.3.3.2
Parent bin: Protein homeostasis > ubiquitin-proteasome system > ubiquitin-fold protein deconjugation > RUB deconjugation
Child terms with annotated genes: Protein homeostasis > ubiquitin-proteasome system > ubiquitin-fold protein deconjugation > RUB deconjugation > deneddylase activities > hydrolase (UCH1/2) (1); Protein homeostasis > ubiquitin-proteasome system > ubiquitin-fold protein deconjugation > RUB deconjugation > deneddylase activities > hydrolase (UCH3) (1); Protein homeostasis > ubiquitin-proteasome system > ubiquitin-fold protein deconjugation > RUB deconjugation > deneddylase activities > deneddylase (DEN1) (1)

Protein homeostasis > ubiquitin-proteasome system > ubiquitin-fold protein deconjugation > RUB deconjugation > deneddylase activities > hydrolase (UCH1/2) (1):
- SMO117G0230

Protein homeostasis > ubiquitin-proteasome system > ubiquitin-fold protein deconjugation > RUB deconjugation > deneddylase activities > hydrolase (UCH3) (1):
- SMO364G0877

Protein homeostasis > ubiquitin-proteasome system > ubiquitin-fold protein deconjugation > RUB deconjugation > deneddylase activities > deneddylase (DEN1) (1):
- SMO367G1171
